FoF1-type ATP synthase in Kroppenstedtia eburnea DSM 45196

Genome GCF_013282215.1 (Bacilli); 8 of 12 orthologous groups present.

- AtpA, FoF1-type ATP synthase, alpha subunit (COG0056; EC 7.1.2.2): GXN75_RS16900 (WP_009710454.1, 505 aa)
  ATP + H2O + 4 H(+)(in) = ADP + phosphate + 5 H(+)(out)
- AtpD, FoF1-type ATP synthase, beta subunit (COG0055; EC 7.1.2.2): GXN75_RS16890 (WP_009710452.1, 469 aa)
  ATP + H2O + 4 H(+)(in) = ADP + phosphate + 5 H(+)(out)
- AtpG, FoF1-type ATP synthase, gamma subunit (COG0224; EC 7.1.2.2): GXN75_RS16895 (WP_076523757.1, 290 aa)
  ATP + H2O + 4 H(+)(in) = ADP + phosphate + 5 H(+)(out)
- AtpH, FoF1-type ATP synthase, delta subunit (COG0712; EC 7.1.2.2): GXN75_RS16905 (WP_009710455.1, 181 aa)
  ATP + H2O + 4 H(+)(in) = ADP + phosphate + 5 H(+)(out)
- AtpC, FoF1-type ATP synthase, epsilon subunit (COG0355; EC 7.1.2.2): GXN75_RS16885 (WP_009710451.1, 134 aa)
  ATP + H2O + 4 H(+)(in) = ADP + phosphate + 5 H(+)(out)
- AtpB, FoF1-type ATP synthase, membrane subunit a (COG0356; EC 7.1.2.2): GXN75_RS16920 (WP_076523755.1, 238 aa)
  ATP + H2O + 4 H(+)(in) = ADP + phosphate + 5 H(+)(out)
- AtpF, FoF1-type ATP synthase, membrane subunit b or b' (COG0711; EC 7.1.2.2): GXN75_RS16910 (WP_040387505.1, 161 aa)
  ATP + H2O + 4 H(+)(in) = ADP + phosphate + 5 H(+)(out)
- AtpE, FoF1-type ATP synthase, membrane subunit c/Archaeal/vacuolar-type H+-ATPase, subunit K (COG0636; EC 7.1.2.2): GXN75_RS16915 (WP_009710457.1, 76 aa)
  ATP + H2O + 4 H(+)(in) = ADP + phosphate + 5 H(+)(out)
Not found in this genome: AtpI (COG3312), AtpZ (COG5336), Atp1 (COG5756), AtpR (COG5757)
